L-arginine biosynthesis in Calidifontibacter indicus

Class: Amino-acid biosynthesis. Proteins placed by automatic annotation (unreviewed entries).

Sub-pathway: N(2)-acetyl-L-ornithine from L-glutamate
Step 1 of 4: amino-acid N-acetyltransferase (EC 2.3.1.1); glutamate N-acetyltransferase (EC 2.3.1.35). Genes: argJ (DFJ65_1951, A0A3D9UNL0)
  L-glutamate + acetyl-CoA = N-acetyl-L-glutamate + CoA + H(+) [RHEA:24292]
  N(2)-acetyl-L-ornithine + L-glutamate = N-acetyl-L-glutamate + L-ornithine [RHEA:15349]
Step 2 of 4: acetylglutamate kinase (EC 2.7.2.8). Genes: argB (DFJ65_1952, A0A3D9UN83)
  N-acetyl-L-glutamate + ATP = N-acetyl-L-glutamyl 5-phosphate + ADP [RHEA:14629]
Step 3 of 4: N-acetyl-gamma-glutamyl-phosphate reductase (EC 1.2.1.38). Genes: argC (DFJ65_1950, A0A3D9UNQ1)
  N-acetyl-L-glutamate 5-semialdehyde + phosphate + NADP(+) = N-acetyl-L-glutamyl 5-phosphate + NADPH + H(+) [RHEA:21588]
Step 4 of 4: acetylornithine transaminase (EC 2.6.1.11). Genes: argD (DFJ65_1953, A0A3D9UNK5)
  N(2)-acetyl-L-ornithine + 2-oxoglutarate = N-acetyl-L-glutamate 5-semialdehyde + L-glutamate [RHEA:18049]

Sub-pathway: carbamoyl phosphate from bicarbonate
Step 1 of 1: carbamoyl-phosphate synthase (glutamine-hydrolyzing) (EC 6.3.5.5). Genes: carA (DFJ65_2010, A0A3D9UNF7)
  hydrogencarbonate + L-glutamine + 2 ATP + H2O = carbamoyl phosphate + L-glutamate + 2 ADP + phosphate + 2 H(+) [RHEA:18633]
  L-glutamine + H2O = L-glutamate + NH4(+) [RHEA:15889]
Step 1 of 1: carbamoyl-phosphate synthase (glutamine-hydrolyzing) (EC 6.3.5.5); carbamoyl-phosphate synthase (ammonia) (EC 6.3.4.16). Genes: carB (DFJ65_2011, A0A3D9UR45)
  hydrogencarbonate + L-glutamine + 2 ATP + H2O = carbamoyl phosphate + L-glutamate + 2 ADP + phosphate + 2 H(+) [RHEA:18633]
  hydrogencarbonate + NH4(+) + 2 ATP = carbamoyl phosphate + 2 ADP + phosphate + 2 H(+) [RHEA:18029]

Sub-pathway: L-arginine from L-ornithine and carbamoyl phosphate
Step 2 of 3: argininosuccinate synthase (EC 6.3.4.5). Genes: argG (DFJ65_1981, A0A3D9UR16)
  L-citrulline + L-aspartate + ATP = 2-(N(omega)-L-arginino)succinate + AMP + diphosphate + H(+) [RHEA:10932]
Step 3 of 3: argininosuccinate lyase (EC 4.3.2.1). Genes: argH (DFJ65_1956, A0A3D9UN97)
  2-(N(omega)-L-arginino)succinate = fumarate + L-arginine [RHEA:24020]

Not placed at a step:
Other members. Genes: argR (DFJ65_1955, A0A3D9V1E3)
